Selenocompound metabolism - Haematobacter massiliensis
KEGG pathway hml00450
Organism: Haematobacter massiliensis (Prokaryotes > Bacteria > Alphaproteobacteria > Haematobacter)
Genes are placed on KEGG's reference pathway by orthology. The organism may not use every step.
Class: Metabolism > Metabolism of other amino acids

Reactions
- L-Selenocysteine => L-Alanine + Hydrogen selenide. L-Selenocysteine + Reduced acceptor <=> Hydrogen selenide + L-Alanine + Acceptor (R03599, EC 4.4.1.16). Catalysed by cysteine desulfurase / selenocysteine lyase: HmaOT1_08400.
- Hydrogen selenide => Selenophosphoric acid. ATP + Hydrogen selenide + H2O <=> AMP + Selenophosphoric acid + Orthophosphate (R03595, EC 2.7.9.3). Catalysed by selenide, water dikinase: selD (HmaOT1_05350).
- L-Seryl-tRNA(Sec) + Selenophosphoric acid => L-Selenocysteinyl-tRNA(Sec). L-Seryl-tRNA(Sec) + Selenophosphoric acid <=> L-Selenocysteinyl-tRNA(Sec) + Orthophosphate (R08219, EC 2.9.1.1). Catalysed by L-seryl-tRNA(Ser) seleniumtransferase: HmaOT1_07045.
- Selenate => Adenylyl selenate. ATP + Selenate <=> Diphosphate + Adenylyl selenate (R04929, EC 2.7.7.4). Catalysed by sulfate adenylyltransferase: HmaOT1_04765.
- L-Selenocystathionine => Selenohomocysteine. L-Selenocystathionine + H2O <=> Selenohomocysteine + Ammonia + Pyruvate (R04941, EC 4.4.1.13). Catalysed by cysteine-S-conjugate beta-lyase: HmaOT1_01750.
- Selenohomocysteine => L-Selenomethionine. Selenohomocysteine + 5-Methyltetrahydropteroyltri-L-glutamate <=> L-Selenomethionine + Tetrahydropteroyltri-L-glutamate (R09365, EC 2.1.1.13). Catalysed by 5-methyltetrahydrofolate--homocysteine methyltransferase: metH (HmaOT1_02235).
- L-Selenomethionine => Selenomethionyl-tRNA(Met). ATP + L-Selenomethionine + tRNA(Met) <=> AMP + Diphosphate + Selenomethionyl-tRNA(Met) (R04773, EC 6.1.1.10). Catalysed by methionyl-tRNA synthetase: HmaOT1_04150.
- Selenite => Hydrogen selenide. Hydrogen selenide + 3 NADP+ + 3 H2O <=> Selenite + 3 NADPH + 5 H+ (R03596, EC 1.8.1.9). Catalysed by thioredoxin reductase (NADPH): trxB (HmaOT1_04770).
- Methylselenic acid => Methaneselenol. 2 NADPH + 2 H+ + Methylselenic acid <=> 2 NADP+ + 2 H2O + Methaneselenol (R09372, EC 1.8.1.9). Catalysed by thioredoxin reductase (NADPH): trxB.
